S-adenosyl-L-methionine biosynthesis in Acinetobacter bohemicus

Class: Amino-acid biosynthesis. Proteins placed by automatic annotation (unreviewed entries).

Sub-pathway: S-adenosyl-L-methionine from L-methionine
Step 1 of 1: methionine adenosyltransferase (EC 2.5.1.6). Genes: metK (SAMN05444586_100147, A0A1I6NQJ5)
  L-methionine + ATP + H2O = S-adenosyl-L-methionine + phosphate + diphosphate [RHEA:21080]
